Organism: Lacinutrix 5H-3-7-4, genome GCF_000211855.2 (Bacteroidota); 2 of 5 orthologous groups of one pathway present.

- XapA, Purine nucleoside phosphorylase (COG0005; EC 2.4.2.1): LACAL_RS03205 (WP_013869262.1, 270 aa)
- HptA, Hypoxanthine-guanine phosphoribosyltransferase (COG0634; EC 2.4.2.8): LACAL_RS15175 (WP_013870138.1, 369 aa)
Not found in this genome: DeoD (COG0813), Apt (COG0503), Hpt1 (COG2236)

Pathway or system: Purine salvage.
